Organism: Flavobacterium chilense. Proteins placed by automatic annotation (unreviewed entries).

Sub-pathway: dUMP from dCTP (dUTP route)
Step 2 of 2: dUTP diphosphatase (EC 3.6.1.23). Genes: dut (SAMN05444484_102233, A0A1M7CNY7)
  dUTP + H2O = dUMP + diphosphate + H(+) [RHEA:10248]

Pathway: dUMP biosynthesis (pyrimidine metabolism) in Flavobacterium chilense.
